Acylcarnitine 5-Hydroxydec-8-enoylcarnitine (SMP0123868, PW125324)

Organism: Homo sapiens
Category: Metabolite Pathway / Metabolic

Description:
5-Hydroxydec-8-enoylcarnitine is an acylcarnitine. The general role of acylcarnitines is to transport acyl-groups, organic acids and fatty acids, from the cytoplasm into the mitochondria so that they can be broken down to produce energy. As part of this process, 5-hydroxydec-8-enoic acid is first transported into the cell via the long-chain fatty acid transport protein 1 (FATP1). Once inside the cell it undergoes a reaction to form an acyl-CoA derivative called 5-hydroxydec-8-enoyl-CoA. This reaction is facilitated by the long-chain fatty-acid CoA ligase 1 protein, which adds a CoA moiety to appropriate acyl groups. Many acyl-CoA groups will then further react with other zwitterionic compounds such as carnitine (to form acylcarnitines) and amino acids (to form acyl amides). The carnitine needed to form acylcarnitines inside the cell is transported into the cell by the organic cation/carnitine transporter 2. In forming an acylcarnitine derivative, 5-hydroxydec-8-enoyl-CoA reacts with L-carnitine to form 5-hydroxydec-8-enoylcarnitine. This reaction is catalyzed by carnitine O-palmitoyltransferase. This enzyme resides in the mitochondrial outer membrane. While this reaction takes place, the 5-hydroxydec-8-enoylcarnitine is moved into the mitochondrial intermembrane space. Following the reaction, the newly synthesized acylcarnitine is transported into the mitochondrial matrix by a mitochondrial carnitine/acylcarnitine carrier protein found in the mitochondrial inner membrane. Once in the matrix, 5-hydroxydec-8-enoylcarnitine can react with the carnitine O-palmitoyltransferase 2 enzyme found in the mitochondrial inner membrane to once again form 5-hydroxydec-8-enoyl-CoA and L-carnitine. 5-Hydroxydec-8-enoyl-CoA then enters into the mitochondrial beta-oxidation pathway to form aceytl-CoA. Acetyl-CoA can go on to enter the TCA cycle, or it can react with L-carnitine to form L-acetylcarnitine in a reaction catalyzed by Carnitine O-acetyltransferase. This reaction can occur in both directions, and L-acetylcarnitine and CoA can react to form acetyl-CoA and L-carnitine in certain circumstances. Finally, acetyl-CoA in the cytosol can be catalyzed by acetyl-CoA carboxylase 1 to form malonyl-CoA, which inhibits the action of carnitine O-palmitoyltransferase 1, thereby preventing 5-hydroxydec-8-enoylcarnitine from forming and thereby preventing it from being transported into the mitochondria.

Proteins:
Carnitine O-palmitoyltransferase 1, liver isoform (CPT1A, P50416); Long-chain fatty acid transport protein 1 (SLC27A1, Q6PCB7); Mitochondrial carnitine/acylcarnitine carrier protein (SLC25A20, O43772); Long-chain-fatty-acid--CoA ligase 1 (ACSL1, P33121); Acetyl-CoA carboxylase 1 (ACACA, Q13085); Malonyl-CoA decarboxylase, mitochondrial (MLYCD, O95822); Carnitine O-palmitoyltransferase 2, mitochondrial (CPT2, P23786); Carnitine O-acetyltransferase (CRAT, P43155); Transporter

Genes in the diagram:
SLC22A5

Compounds and other labels in the diagram:
Acetyl-CoA; Adenosine monophosphate; Adenosine triphosphate; Biotin; Carbon dioxide; Coenzyme A; Fatty Acids; L-Acetylcarnitine; L-Carnitine; Magnesium; Malonyl-CoA; Manganese; Pyrophosphate

Reactions among these elements:
1. Malonyl-CoA => Acetyl-CoA + Carbon dioxide; enzyme: Malonyl-CoA decarboxylase, mitochondrial (MLYCD)
2. Acetyl-CoA + L-Carnitine <=> L-Acetylcarnitine + Coenzyme A; enzyme: Carnitine O-acetyltransferase (CRAT)
3. L-Acetylcarnitine + L-Carnitine => Acetyl-CoA + Coenzyme A; enzyme: Carnitine O-acetyltransferase (CRAT)
4. Acetyl-CoA => Malonyl-CoA; enzyme: Acetyl-CoA carboxylase 1 (ACACA)

References:
PMID 1607358, PMID 8584017, PMID 14702039, PMID 12189492, PMID 7892212